# Carbohydrate metabolism > trehalose metabolism

Organism: Capsicum annuum
Source: MapMan bin assignment (PLAZA 5.0)

Carbohydrate metabolism > trehalose metabolism > trehalose-6-phosphate synthase (2):
CAN.G257.115, CAN.G375.52

Carbohydrate metabolism > trehalose metabolism > trehalose-6-phosphate phosphatase (8):
- CAN.G108.37
- CAN.G1261.9
- CAN.G113.2
- CAN.G311.130
- CAN.G1037.1
- CAN.G48.12
- CAN.G1217.17
- CAN.G383.11

Carbohydrate metabolism > trehalose metabolism > trehalase (2):
CAN.G567.64 CAN.G567.65

Identifier: 3.3
Parent bin: Carbohydrate metabolism
Child terms with annotated genes: Carbohydrate metabolism > trehalose metabolism > trehalose-6-phosphate synthase (2); Carbohydrate metabolism > trehalose metabolism > trehalose-6-phosphate phosphatase (8); Carbohydrate metabolism > trehalose metabolism > trehalase (2)
